Organism: Durio zibethinus
Source: MapMan bin assignment (PLAZA 5.0)

Genes assigned to this bin (259):
Duzib268G1601, Duzib168G1688, Duzib177G0854, Duzib264G0754, Duzib093G0754, Duzib132G0882, Duzib212G0834, Duzib150G1322, Duzib213G0717, Duzib168G1109, Duzib128G1081, Duzib168G0594, Duzib128G1068, Duzib268G0373, Duzib170G0879, Duzib138G1498, Duzib106G1674, Duzib168G1549, Duzib151G0727, Duzib138G1472, Duzib068G0418, Duzib205G1120, Duzib251G0870, Duzib264G0254, Duzib068G0545,
Duzib133G0825, Duzib138G1553, Duzib068G0661, Duzib093G1731, Duzib093G0627, Duzib211G0099, Duzib264G1139, Duzib084G0152, Duzib147G0993, Duzib132G0632, Duzib187G1220, Duzib138G0017, Duzib138G1607, Duzib068G0134, Duzib128G1679, Duzib093G0864, Duzib170G0199, Duzib205G1242, Duzib248G0062, Duzib128G1206, Duzib084G1063, Duzib213G0498, Duzib212G0731, Duzib128G1909, Duzib084G0227,
Duzib205G0492, Duzib213G0967, Duzib268G0524, Duzib205G1148, Duzib116G0888, Duzib093G0508, Duzib133G1518, Duzib084G0285, Duzib128G1585, Duzib211G0627, Duzib068G0265, Duzib128G0727, Duzib138G1046, Duzib187G0819, Duzib116G0959, Duzib187G1150, Duzib213G0565, Duzib235G1076, Duzib052G0086, Duzib205G0349, Duzib251G0935, Duzib205G0207, Duzib248G0847, Duzib150G1603, Duzib116G0003,
Duzib213G1021, Duzib205G1180, Duzib106G1747, Duzib170G1070, Duzib268G0088, Duzib106G1857, Duzib212G0154, Duzib187G1664, Duzib264G1141, Duzib251G0160, Duzib168G1070, Duzib068G0859, Duzib147G0039, Duzib211G0295, Duzib132G1206, Duzib147G0320, Duzib133G0559, Duzib106G1575, Duzib211G0608, Duzib116G0430, Duzib168G1485, Duzib116G0278, Duzib187G0717, Duzib177G0596, Duzib068G0057,
Duzib187G1718, Duzib068G1231, Duzib248G0116, Duzib133G0329, Duzib168G2270, Duzib106G1836, Duzib138G0968, Duzib147G0785, Duzib251G0639, Duzib041G0806, Duzib068G1235, Duzib264G0607, Duzib106G0198, Duzib268G1207, Duzib041G0688, Duzib160G0668, Duzib093G0316, Duzib187G1501, Duzib150G0695, Duzib205G0573, Duzib168G0592, Duzib041G0613, Duzib133G0798, Duzib251G0904, Duzib150G1608,
Duzib212G0849, Duzib187G0734, Duzib248G1219, Duzib150G0235, Duzib068G1305, Duzib187G1060, Duzib212G0123, Duzib187G0187, Duzib187G0222, Duzib084G0241, Duzib151G0880, Duzib264G0665, Duzib192G0721, Duzib205G1534, Duzib177G0270, Duzib213G0911, Duzib052G0050, Duzib268G1021, Duzib093G1047, Duzib093G0999, Duzib150G0769, Duzib251G0052, Duzib068G0225, Duzib205G1825, Duzib128G0863,
Duzib147G0851, Duzib213G0782, Duzib205G0753, Duzib177G0179, Duzib168G1327, Duzib212G0406, Duzib084G1250, Duzib168G1719, Duzib068G0743, Duzib133G0271, Duzib133G1240, Duzib138G0069, Duzib192G0743, Duzib138G1567, Duzib187G0224, Duzib168G1605, Duzib268G0940, Duzib168G0838, Duzib150G0701, Duzib147G1115, Duzib187G1933, Duzib177G0631, Duzib170G1049, Duzib187G0299, Duzib151G0588,
Duzib170G0468, Duzib138G1239, Duzib147G0853, Duzib133G1290, Duzib052G0272, Duzib128G1176, Duzib093G1137, Duzib168G1138, Duzib211G0677, Duzib138G0350, Duzib248G0768, Duzib264G0383, Duzib068G1156, Duzib235G0443, Duzib068G0663, Duzib251G0562, Duzib177G1201, Duzib150G0205, Duzib177G1155, Duzib187G0589, Duzib248G0088, Duzib084G0691, Duzib205G1990, Duzib187G0572, Duzib106G0958,
Duzib264G1274, Duzib150G1098, Duzib264G1046, Duzib248G1081, Duzib084G0083, Duzib041G0794, Duzib093G1641, Duzib251G0317, Duzib264G0861, Duzib248G0996, Duzib106G0207, Duzib052G1023, Duzib068G1424, Duzib084G1072, Duzib147G1398, Duzib084G0013, Duzib150G1092, Duzib248G1609, Duzib150G0088, Duzib211G0227, Duzib235G0298, Duzib248G0622, Duzib068G0396, Duzib116G0084, Duzib133G0010,
Duzib151G0512, Duzib128G0004, Duzib187G1303, Duzib093G1610, Duzib052G0430, Duzib114G0030, Duzib160G0915, Duzib248G1172, Duzib147G0975, Duzib268G0001, Duzib168G2274, Duzib213G0281, Duzib235G0172, Duzib264G0644, Duzib084G0569, Duzib150G1283, Duzib128G1289, Duzib147G0780, Duzib205G1500, Duzib068G0608, Duzib213G1004, Duzib192G0951, Duzib150G1319, Duzib235G1500, Duzib248G0343,
Duzib068G1000, Duzib187G0088, Duzib084G0301, Duzib187G0650, Duzib147G1652, Duzib068G0739, Duzib248G1213, Duzib133G0227, Duzib211G0410

MapMan bin: RNA biosynthesis > transcriptional regulation > MYB  transcription factor superfamily > transcription factor (MYB)
Identifier: 15.5.2.1
Parent bin: RNA biosynthesis > transcriptional regulation > MYB  transcription factor superfamily
